Pathway: Virion - Lassa virus and SFTS virus - Drosophila hydei
KEGG pathway dhe03273
Organism: Drosophila hydei (Eukaryotes > Animals > Insects > Diptera)
Genes are placed on KEGG's reference pathway by orthology. The organism may not use every step.
Class: Genetic Information Processing > Information processing in viruses

## Genes
111600351: lysosome-associated membrane glycoprotein 1 [K06528]
Lamp1 (115483014): LOW QUALITY PROTEIN: cell wall protein DAN4 [K06528]
Dg (111594014): uncharacterized protein LOC111594014 isoform X1 [K06265]
zip (111605391): myosin heavy chain, non-muscle isoform X1 [K10352]
